Organism: Cyanobacterium aponinum PCC 10605, genome GCF_000317675.1 (Cyanobacteriota); 6 of 11 orthologous groups of one pathway present.

- SsnA, Cytosine deaminase (COG0402; EC 3.5.4.1): CYAN10605_RS14965 (WP_015220784.1, 435 aa)
  cytosine + H2O + H(+) = uracil + NH4(+)
- Upp, Uracil phosphoribosyltransferase (COG0035; EC 2.4.2.9): CYAN10605_RS11135 (WP_015220042.1, 217 aa)
  UMP + diphosphate = 5-phospho-alpha-D-ribose 1-diphosphate + uracil
- PyrR, Uracil phosphoribosyltransferase (COG2065; EC 2.4.2.9): CYAN10605_RS09460 (WP_015219718.1, 179 aa)
  UMP + diphosphate = 5-phospho-alpha-D-ribose 1-diphosphate + uracil
- Udk, Uridine kinase (COG0572; EC 2.7.1.48): CYAN10605_RS07255 (WP_015219287.1, 335 aa)
  (1) uridine + ATP = UMP + ADP + H(+). (2) cytidine + ATP = CMP + ADP + H(+)
- NrdB, Ribonucleotide reductase beta subunit (COG0208; EC 1.17.4.1): CYAN10605_RS11410 (WP_199295581.1, 344 aa)
  a 2'-deoxyribonucleoside 5'-diphosphate + [thioredoxin]-disulfide + H2O = a ribonucleoside 5'-diphosphate + [thioredoxin]-dithiol
- NrdA, Ribonucleotide reductase alpha subunit (COG0209; EC 1.17.4.1): CYAN10605_RS02265 (WP_015218318.1, 764 aa)
  a 2'-deoxyribonucleoside 5'-diphosphate + [thioredoxin]-disulfide + H2O = a ribonucleoside 5'-diphosphate + [thioredoxin]-dithiol
Not found in this genome: Cdd (COG0295), DeoA (COG0213), Tdk (COG1435), Udp (COG2820), URH1 (COG1957)

Pathway or system: Pyrimidine salvage.
